External stimuli response > pathogen
Cardamine hirsuta, MapMan bin assignment (PLAZA 5.0)

Identifier: 26.9
Parent bin: External stimuli response
Child terms with annotated genes: External stimuli response > pathogen > pattern-triggered immunity (PTI) network (21); External stimuli response > pathogen > effector-triggered immunity (ETI) network (144); External stimuli response > pathogen > defense mechanisms (64)

External stimuli response > pathogen > pattern-triggered immunity (PTI) network (21):
CARHR007360, CARHR033720, CARHR075090, CARHR084280, CARHR097600, CARHR104720, CARHR122100, CARHR122110, CARHR133880, CARHR134500, CARHR165470, CARHR175480, CARHR194410, CARHR200310, CARHR210530, CARHR211080, CARHR241480, CARHR243550, CARHR289450, CARHR290920, CARHR293440

External stimuli response > pathogen > effector-triggered immunity (ETI) network (144):
CARHR288100, CARHR047260, CARHR047590, CARHR176910, CARHR262020, CARHR272910, CARHR251920, CARHR230860, CARHR241370, CARHR195100, CARHR101410, CARHR288130, CARHR151550, CARHR047570, CARHR289490, CARHR103580, CARHR050870, CARHR195130, CARHR047090, CARHR198400, CARHR222470, CARHR194660, CARHR217710, CARHR054640, CARHR287600,
CARHR292210, CARHR047440, CARHR178690, CARHR175310, CARHR104310, CARHR229200, CARHR256490, CARHR229210, CARHR048070, CARHR065920, CARHR254980, CARHR047710, CARHR018220, CARHR055030, CARHR047160, CARHR177610, CARHR177570, CARHR175630, CARHR162200, CARHR078370, CARHR195150, CARHR264540, CARHR228760, CARHR077960, CARHR108280,
CARHR047080, CARHR261260, CARHR226300, CARHR110670, CARHR072900, CARHR065890, CARHR065910, CARHR176420, CARHR254940, CARHR288050, CARHR176790, CARHR054580, CARHR195280, CARHR156820, CARHR176920, CARHR153990, CARHR047430, CARHR179460, CARHR222990, CARHR047200, CARHR175790, CARHR263770, CARHR096380, CARHR051270, CARHR177040,
CARHR222460, CARHR272920, CARHR201190, CARHR072870, CARHR047510, CARHR065820, CARHR208570, CARHR179240, CARHR175060, CARHR179950, CARHR181190, CARHR175270, CARHR054550, CARHR174830, CARHR177670, CARHR177080, CARHR047220, CARHR054220, CARHR024680, CARHR289020, CARHR148560, CARHR048050, CARHR288500, CARHR179410, CARHR116330,
CARHR047140, CARHR262360, CARHR175150, CARHR292230, CARHR065850, CARHR047480, CARHR175180, CARHR226270, CARHR047450, CARHR047100, CARHR175830, CARHR230850, CARHR175080, CARHR009840, CARHR177520, CARHR175110, CARHR047300, CARHR288740, CARHR156810, CARHR200950, CARHR149270, CARHR024660, CARHR065900, CARHR047560, CARHR151520,
CARHR106060, CARHR202050, CARHR047120, CARHR164450, CARHR194680, CARHR175200, CARHR116320, CARHR291940, CARHR071840, CARHR254250, CARHR055020, CARHR071800, CARHR180380, CARHR194670, CARHR116350, CARHR195500, CARHR198410, CARHR194700, CARHR195110

External stimuli response > pathogen > defense mechanisms (64):
CARHR015290 CARHR019850 CARHR046670 CARHR052230 CARHR061440 CARHR066870 CARHR069250 CARHR069260 CARHR069270 CARHR069280 CARHR069290 CARHR069310 CARHR069320 CARHR069370 CARHR069380 CARHR086720 CARHR086800 CARHR096870 CARHR096880 CARHR101820 CARHR104700 CARHR109340 CARHR117360 CARHR117800 CARHR121310
CARHR125680 CARHR133160 CARHR136270 CARHR144740 CARHR144750 CARHR144760 CARHR144770 CARHR144780 CARHR144790 CARHR144800 CARHR166850 CARHR171480 CARHR186650 CARHR206190 CARHR206270 CARHR206280 CARHR206290 CARHR206300 CARHR206310 CARHR214260 CARHR216420 CARHR225290 CARHR233250 CARHR233640 CARHR237030
CARHR237050 CARHR237070 CARHR237080 CARHR237090 CARHR237960 CARHR237970 CARHR237980 CARHR238930 CARHR247530 CARHR265740 CARHR271350 CARHR276350 CARHR277540 CARHR284300
